Target: NAXD
Organism: Homo sapiens
Evidence: text mining, prediction, high-throughput screens or automatic expansion of pathway diagrams; not curated as such by hand
Identifier: Q8IW45
Protein name: ATP-dependent (S)-NAD(P)H-hydrate dehydratase

Text-mined or predicted regulation:
1. Transcription factors without a cited paper, each regulates transcription of NAXD: CTCF, ESR1, ETS1, FOS, FOXA1, GATA3, HNF4A, SOX2, STAT1, TFAP2C [PAZAR, DoRothEA confidence D]; ZNF263 [ARACNe-GTEx, PAZAR, DoRothEA confidence D]